Glycerophospholipid metabolism - Myxococcus fulvus
KEGG pathway mfb00564
Organism: Myxococcus fulvus (Prokaryotes > Bacteria > Myxococcota > Myxococcus)
Derived from the reference map by orthology, which does not show that the pathway is active here.
Class: Metabolism > Lipid metabolism

Phosphatidylethanolamine (PE) biosynthesis, PA => PS => PE (module M00093, complete in this genome)
(1) Phosphatidate => CDP-diacylglycerol. CTP + Phosphatidate <=> Diphosphate + CDP-diacylglycerol (R01799, EC 2.7.7.41). Catalysed by phosphatidate cytidylyltransferase: MFUL124B02_16135.
(2) CDP-diacylglycerol => Phosphatidylserine. CDP-diacylglycerol + L-Serine <=> CMP + Phosphatidylserine (R01800, EC 2.7.8.8). Catalysed by CDP-diacylglycerol---serine O-phosphatidyltransferase: MFUL124B02_08060, MFUL124B02_18285.
(3) Phosphatidylserine => Phosphatidylethanolamine. Phosphatidylserine <=> Phosphatidylethanolamine + CO2 (R02055, EC 4.1.1.65). Catalysed by phosphatidylserine decarboxylase: MFUL124B02_22635.

Further reactions
  Phosphatidylcholine => Phosphatidate. Phosphatidylcholine + H2O <=> Phosphatidate + Choline (R01310, EC 3.1.4.4). Catalysed by phospholipase D1/2: MFUL124B02_39030.
  1,2-Diacyl-sn-glycerol => Phosphatidate. ATP + 1,2-Diacyl-sn-glycerol <=> ADP + Phosphatidate (R02240, EC 2.7.1.107). Catalysed by diacylglycerol kinase (ATP): MFUL124B02_17595; diacylglycerol kinase (ATP): MFUL124B02_38880.
  sn-Glycero-3-phosphocholine => sn-Glycerol 3-phosphate + Choline. sn-Glycero-3-phosphocholine + H2O <=> Choline + sn-Glycerol 3-phosphate (R01030, EC 3.1.4.46). Catalysed by glycerophosphoryl diester phosphodiesterase: MFUL124B02_33750, MFUL124B02_16305.
  sn-Glycerol 3-phosphate <=> Glycerone phosphate. sn-Glycerol 3-phosphate + NAD+ <=> Glycerone phosphate + NADH + H+ (R00842, EC 1.1.1.94). Catalysed by glycerol-3-phosphate dehydrogenase (NAD(P)+): MFUL124B02_07560.
  1-Acyl-sn-glycerol 3-phosphate => Phosphatidate. Phosphatidate + CoA <=> 1-Acyl-sn-glycerol 3-phosphate + Acyl-CoA (R02241, EC 2.3.1.51). Catalysed by 1-acyl-sn-glycerol-3-phosphate acyltransferase: MFUL124B02_21460, MFUL124B02_25015, MFUL124B02_32540, MFUL124B02_34815, MFUL124B02_00800, MFUL124B02_05595, MFUL124B02_14335.
  sn-Glycerol 3-phosphate <=> Glycerone phosphate. sn-Glycerol 3-phosphate + NADP+ <=> Glycerone phosphate + NADPH + H+ (R00844, EC 1.1.1.94). Catalysed by glycerol-3-phosphate dehydrogenase (NAD(P)+): MFUL124B02_07560.
  sn-Glycerol 3-phosphate <=> Glycerone phosphate. sn-Glycerol 3-phosphate + FAD <=> Glycerone phosphate + FADH2 (R00848, EC 1.1.5.3). Catalysed by glycerol-3-phosphate dehydrogenase: MFUL124B02_42350.
  sn-Glycerol 3-phosphate => 1-Acyl-sn-glycerol 3-phosphate. sn-Glycerol 3-phosphate + Acyl-CoA <=> 1-Acyl-sn-glycerol 3-phosphate + CoA (R00851, EC 2.3.1.15). Catalysed by glycerol-3-phosphate O-acyltransferase: MFUL124B02_25240; glycerol-3-phosphate O-acyltransferase / dihydroxyacetone phosphate acyltransferase: MFUL124B02_33475.
  sn-Glycerol 3-phosphate => 1-Acyl-sn-glycerol 3-phosphate. Acyl phosphate + sn-Glycerol 3-phosphate <=> 1-Acyl-sn-glycerol 3-phosphate + Orthophosphate (R12241, EC 2.3.1.275). Catalysed by acyl phosphate:glycerol-3-phosphate acyltransferase: MFUL124B02_08160.
  Phosphatidylethanolamine => Phosphatidate. Phosphatidylethanolamine + H2O <=> Ethanolamine + Phosphatidate (R02051, EC 3.1.4.4). Catalysed by phospholipase D1/2: MFUL124B02_39030.
  sn-Glycero-3-phosphoethanolamine => Ethanolamine + sn-Glycerol 3-phosphate. sn-Glycero-3-phosphoethanolamine + H2O <=> Ethanolamine + sn-Glycerol 3-phosphate (R01470, EC 3.1.4.46). Catalysed by glycerophosphoryl diester phosphodiesterase: MFUL124B02_33750, MFUL124B02_16305.
  CDP-diacylglycerol => Phosphatidylglycerophosphate. CDP-diacylglycerol + sn-Glycerol 3-phosphate <=> CMP + Phosphatidylglycerophosphate (R01801, EC 2.7.8.5). Catalysed by CDP-diacylglycerol---glycerol-3-phosphate 3-phosphatidyltransferase: MFUL124B02_27910, MFUL124B02_42180.
  Phosphatidylglycerophosphate => Phosphatidylglycerol. Phosphatidylglycerophosphate + H2O <=> Phosphatidylglycerol + Orthophosphate (R02029, EC 3.1.3.27). Catalysed by phosphatidylglycerophosphatase C: MFUL124B02_00185.
  Phosphatidylglycerol => Cardiolipin. 2 Phosphatidylglycerol <=> Cardiolipin + Glycerol (R07390, EC 2.7.8.-). Catalysed by cardiolipin synthase A/B: MFUL124B02_21615, MFUL124B02_36625, MFUL124B02_37150, MFUL124B02_00600, MFUL124B02_42065, MFUL124B02_03020.

Other genes on the map
  MFUL124B02_27970: lysophospholipase [K01048; EC 3.1.1.5]

Modules complete in this genome
  Phosphatidylethanolamine (PE) biosynthesis, PA => PS => PE (M00093)
